Phospholipid metabolism in Tyrannus savana

Class: Lipid metabolism. Proteins placed by automatic annotation (unreviewed entries).

Member: phosphatidate phosphatase (EC 3.1.3.4); diacylglycerol diphosphate phosphatase (EC 3.6.1.75); 2-lysophosphatidate phosphatase (EC 3.1.3.106). Genes: Plpp1 (TYRSAV_R01100, A0A7L0XTG3)
  a 1,2-diacyl-sn-glycero-3-phosphate + H2O = a 1,2-diacyl-sn-glycerol + phosphate [RHEA:27429]
  N-(9Z-octadecenoyl)-ethanolamine phosphate + H2O = N-(9Z-octadecenoyl) ethanolamine + phosphate [RHEA:62160]
  an N-acylsphing-4-enine 1-phosphate + H2O = an N-acylsphing-4-enine + phosphate [RHEA:33743]
  1,2-di-(9Z-octadecenoyl)-sn-glycero-3-phosphate + H2O = 1,2-di-(9Z-octadecenoyl)-sn-glycerol + phosphate [RHEA:43244]
  a monoacyl-sn-glycero-3-phosphate + H2O = a monoacylglycerol + phosphate [RHEA:46736]
  (9Z)-octadecenoyl-sn-glycero-3-phosphate + H2O = (9Z-octadecenoyl)-glycerol + phosphate [RHEA:50884]
  1,2-dihexadecanoyl-sn-glycero-3-phosphate + H2O = 1,2-dihexadecanoyl-sn-glycerol + phosphate [RHEA:43236]
  N-(octanoyl)-sphing-4-enine-1-phosphate + H2O = N-octanoylsphing-4-enine + phosphate [RHEA:62040]
  sphing-4-enine 1-phosphate + H2O = sphing-4-enine + phosphate [RHEA:27518]
  a 1,2-diacyl-sn-glycerol 3-diphosphate + H2O = a 1,2-diacyl-sn-glycero-3-phosphate + phosphate + H(+) [RHEA:27449]
  1-(9Z-octadecenoyl)-sn-glycero-3-phosphate + H2O = 1-(9Z-octadecenoyl)-sn-glycerol + phosphate [RHEA:39835]
  a 1-acyl-sn-glycero-3-phosphate + H2O = a 1-acyl-sn-glycerol + phosphate [RHEA:33155]
  1-hexadecanoyl-2-(9Z-octadecenoyl)-sn-glycero-3-phosphate + H2O = 1-hexadecanoyl-2-(9Z-octadecenoyl)-sn-glycerol + phosphate [RHEA:41255]
Other members. Genes: Lpcat1 (TYRSAV_R09921, A0A7L0XDP2), Plpp4 (TYRSAV_R02753, A0A7L0XQK8), Plpp5 (TYRSAV_R03403, A0A7L0XWB1)
